Organism: Debaryomyces hansenii CBS767. Proteins placed by automatic annotation (unreviewed entries).

Sub-pathway: L-ornithine and urea from L-arginine
Step 1 of 1: arginase (EC 3.5.3.1). Genes: DEHA2G24706g (B5RV02)
  L-arginine + H2O = urea + L-ornithine [RHEA:20569]

Pathway: urea cycle (nitrogen metabolism) in Debaryomyces hansenii CBS767.
